L-histidine degradation into L-glutamate in Acetohalobium arabaticum DSM 5501

Class: Amino-acid degradation. Proteins placed by automatic annotation (unreviewed entries).

Sub-pathway: N-formimidoyl-L-glutamate from L-histidine
Step 1 of 3: histidine ammonia-lyase (EC 4.3.1.3). Genes: hutH (Acear_1935, D9QSH3)
  L-histidine = trans-urocanate + NH4(+) [RHEA:21232]
Step 2 of 3: urocanate hydratase (EC 4.2.1.49). Genes: Acear_1941 (D9QSH9)
  4-imidazolone-5-propanoate = trans-urocanate + H2O [RHEA:13101]
Step 3 of 3: imidazolonepropionase (EC 3.5.2.7). Genes: hutI (Acear_1938, D9QSH6)
  4-imidazolone-5-propanoate + H2O = N-formimidoyl-L-glutamate [RHEA:23660]

Sub-pathway: L-glutamate from N-formimidoyl-L-glutamate (hydrolase route)
Step 1 of 1: formimidoylglutamase (EC 3.5.3.8). Genes: hutG (Acear_1933, D9QSH1)
  N-formimidoyl-L-glutamate + H2O = formamide + L-glutamate [RHEA:22492]

Not placed at a step:
Other members. Genes: Acear_1939 (D9QSH7)
